Organism: Scleroderma citrinum Foug A. Proteins placed by automatic annotation (unreviewed entries).

Sub-pathway: GMP from XMP (L-Gln route)
Step 1 of 1: GMP synthase (glutamine-hydrolyzing) (EC 6.3.5.2). Genes: SCLCIDRAFT_1217704 (A0A0C3DTT2)
  XMP + L-glutamine + ATP + H2O = GMP + L-glutamate + AMP + diphosphate + 2 H(+) [RHEA:11680]

Not placed at a step:
Other members. Genes: SCLCIDRAFT_1221062 (A0A0C3DGL3)

Pathway: GMP biosynthesis (purine metabolism) in Scleroderma citrinum Foug A.
